Dekkera_bruxellensis (Yeast-Species-GEMs, originalModels): Glycerolipid metabolism (part 1 of 3)
Organism: Brettanomyces bruxellensis
331 reactions and 26 genes.

reaction | equation | compartment | EC | gene rule | PMID
aldehyde dehydrogenase (2-methylbutanol, NADP) | 2-methylbutanal + H+ + NADPH => 2-methylbutanol + NADP(+) | cytoplasm | 1.1.1.-, 1.1.1.2 | ADH7 or YPR1 or ADH6 | -
aldehyde dehydrogenase (acetaldehyde, NADP) | acetaldehyde + H2O + NADP(+) => acetate + 2 H+ + NADPH | cytoplasm | 1.2.1.4 | ALD6 | -
aldehyde dehydrogenase (indole-3-acetaldehyde, NADP) | H2O + indol-3-ylacetaldehyde + NADP(+) => 2 H+ + indole-3-acetate + NADPH | cytoplasm | 1.2.1.4 | ALD6 | -
glycerol dehydrogenase (NADP-dependent) | glycerol + NADP(+) => glycerone + H+ + NADPH | cytoplasm | 1.1.1.156 | GCY1 | -
dihydroxyacetone kinase | ATP + glycerone => ADP + dihydroxyacetone phosphate + H+ | cytoplasm | 2.7.1.28, 2.7.1.29 | DAK2 or DAK1 | -
aldehyde dehydrogenase (2-phenylethanol, NADP) | H+ + NADPH + phenylacetaldehyde => 2-phenylethanol + NADP(+) | cytoplasm | 1.1.1.2 | ADH7 or ADH6 | -
aldehyde dehydrogenase (acetylaldehyde, NAD) | acetaldehyde + H2O + NAD => acetate + 2 H+ + NADH | mitochondrion | 1.2.1.5 | ALD4 | -
aldehyde dehydrogenase (acetylaldehyde, NADP) | acetaldehyde + H2O + NADP(+) => acetate + 2 H+ + NADPH | mitochondrion | 1.2.1.5 | ALD5 or ALD4 | -
aldehyde dehydrogenase (indole-3-acetaldehyde, NAD) | H2O + indol-3-ylacetaldehyde + NAD => 2 H+ + indole-3-acetate + NADH | mitochondrion | 1.2.1.5 | ALD4 | -
aldehyde dehydrogenase (indole-3-acetaldehyde, NADP) | H2O + indol-3-ylacetaldehyde + NADP(+) => 2 H+ + indole-3-acetate + NADPH | mitochondrion | 1.2.1.5 | ALD5 or ALD4 | -
aldehyde dehydrogenase (isoamyl alcohol, NADP) | 3-methylbutanal + H+ + NADPH => isoamylol + NADP(+) | cytoplasm | 1.1.1.2 | ADH7 or ADH6 | -
aldehyde dehydrogenase (isobutyl alcohol, NADP) | H+ + isobutyraldehyde + NADPH => isobutanol + NADP(+) | cytoplasm | 1.1.1.2 | ADH7 or ADH6 | -
Aminobutyraldehyde dehydrogenase | 4-aminobutanal + H2O + NAD => gamma-aminobutyrate + 2 H+ + NADH | mitochondrion | 1.2.1.5 | ALD4 | -
glycerol-3-phosphate acyltransferase (16:0), ER membrane | palmitoyl-CoA + glycerol 3-phosphate => CoA + 1-acyl-sn-glycerol 3-phosphate (16:0) | endoplasmic reticulum membrane | 2.3.1.15, 2.3.1.42 | SCT1 or GPT2 | -
1-acyl-sn-glycerol-3-phosphate acyltransferase (1-16:0, 2-16:1), ER membrane | palmitoleoyl-CoA(4-) + 1-acyl-sn-glycerol 3-phosphate (16:0) => CoA + phosphatidate (1-16:0, 2-16:1) | endoplasmic reticulum membrane | 2.3.1.23, 2.3.1.51 | ALE1 | -
PA phosphatase (1-16:0, 2-16:1), ER membrane | H2O + phosphatidate (1-16:0, 2-16:1) => phosphate + diglyceride (1-16:0, 2-16:1) | endoplasmic reticulum membrane | 3.1.3.4 | PAH1 | -
diacylglycerol acyltransferase (1-16:0, 2-16:1, 3-16:0), ER membrane | palmitoyl-CoA + diglyceride (1-16:0, 2-16:1) => CoA + triglyceride (1-16:0, 2-16:1, 3-16:0) | endoplasmic reticulum membrane | 2.3.1.20, 2.3.1.22, 2.3.1.26 | ARE1 or ARE2 or DGA1 | -
diacylglycerol acyltransferase (1-16:0, 2-16:1, 3-16:1), ER membrane | palmitoleoyl-CoA(4-) + diglyceride (1-16:0, 2-16:1) => CoA + triglyceride (1-16:0, 2-16:1, 3-16:1) | endoplasmic reticulum membrane | 2.3.1.20, 2.3.1.22, 2.3.1.26 | ARE1 or ARE2 or DGA1 | -
PE (1-16:0, 2-16:1) diacylglycerol (1-16:0, 2-16:1) acyltransferase, ER membrane | diglyceride (1-16:0, 2-16:1) + phosphatidylethanolamine (1-16:0, 2-16:1) <=> triglyceride (1-16:0, 2-16:1, 3-16:1) + 1-acylglycerophosphoethanolamine (16:0) | endoplasmic reticulum membrane | 2.3.1.158 | LRO1 | -
PE (1-16:1, 2-16:1) diacylglycerol (1-16:0, 2-16:1) acyltransferase, ER membrane | diglyceride (1-16:0, 2-16:1) + phosphatidylethanolamine (1-16:1, 2-16:1) <=> triglyceride (1-16:0, 2-16:1, 3-16:1) + 1-acylglycerophosphoethanolamine (16:1) | endoplasmic reticulum membrane | 2.3.1.158 | LRO1 | -
PE (1-18:0, 2-16:1) diacylglycerol (1-16:0, 2-16:1) acyltransferase, ER membrane | diglyceride (1-16:0, 2-16:1) + phosphatidylethanolamine (1-18:0, 2-16:1) <=> triglyceride (1-16:0, 2-16:1, 3-16:1) + 1-acylglycerophosphoethanolamine (18:0) | endoplasmic reticulum membrane | 2.3.1.158 | LRO1 | -
PE (1-18:1, 2-16:1) diacylglycerol (1-16:0, 2-16:1) acyltransferase, ER membrane | diglyceride (1-16:0, 2-16:1) + phosphatidylethanolamine (1-18:1, 2-16:1) <=> triglyceride (1-16:0, 2-16:1, 3-16:1) + 1-acylglycerophosphoethanolamine (18:1) | endoplasmic reticulum membrane | 2.3.1.158 | LRO1 | -
PC (1-16:0, 2-16:1) diacylglycerol (1-16:0, 2-16:1) acyltransferase, ER membrane | diglyceride (1-16:0, 2-16:1) + phosphatidylcholine (1-16:0, 2-16:1) <=> triglyceride (1-16:0, 2-16:1, 3-16:1) + 1-acylglycerophosphocholine (16:0) | endoplasmic reticulum membrane | 2.3.1.158 | LRO1 | -
PC (1-16:1, 2-16:1) diacylglycerol (1-16:0, 2-16:1) acyltransferase, ER membrane | diglyceride (1-16:0, 2-16:1) + phosphatidylcholine (1-16:1, 2-16:1) <=> triglyceride (1-16:0, 2-16:1, 3-16:1) + 1-acylglycerophosphocholine (16:1) | endoplasmic reticulum membrane | 2.3.1.158 | LRO1 | -
PC (1-18:0, 2-16:1) diacylglycerol (1-16:0, 2-16:1) acyltransferase, ER membrane | diglyceride (1-16:0, 2-16:1) + phosphatidylcholine (1-18:0, 2-16:1) <=> triglyceride (1-16:0, 2-16:1, 3-16:1) + 1-acylglycerophosphocholine (18:0) | endoplasmic reticulum membrane | 2.3.1.158 | LRO1 | -
PC (1-18:1, 2-16:1) diacylglycerol (1-16:0, 2-16:1) acyltransferase, ER membrane | diglyceride (1-16:0, 2-16:1) + phosphatidylcholine (1-18:1, 2-16:1) <=> triglyceride (1-16:0, 2-16:1, 3-16:1) + 1-acylglycerophosphocholine (18:1) | endoplasmic reticulum membrane | 2.3.1.158 | LRO1 | -
PC (1-18:1, 2-18:1) diacylglycerol (1-16:0, 2-16:1) acyltransferase, ER membrane | diglyceride (1-16:0, 2-16:1) + phosphatidylcholine (1-18:1, 2-18:1) <=> triglyceride (1-16:0, 2-16:1, 3-18:1) + 1-acylglycerophosphocholine (18:1) | endoplasmic reticulum membrane | 2.3.1.158 | LRO1 | -
PE (1-16:0, 2-18:1) diacylglycerol (1-16:0, 2-16:1) acyltransferase, ER membrane | diglyceride (1-16:0, 2-16:1) + phosphatidylethanolamine (1-16:0, 2-18:1) <=> triglyceride (1-16:0, 2-16:1, 3-18:1) + 1-acylglycerophosphoethanolamine (16:0) | endoplasmic reticulum membrane | 2.3.1.158 | LRO1 | -
PE (1-16:1, 2-18:1) diacylglycerol (1-16:0, 2-16:1) acyltransferase, ER membrane | diglyceride (1-16:0, 2-16:1) + phosphatidylethanolamine (1-16:1, 2-18:1) <=> triglyceride (1-16:0, 2-16:1, 3-18:1) + 1-acylglycerophosphoethanolamine (16:1) | endoplasmic reticulum membrane | 2.3.1.158 | LRO1 | -
PE (1-18:0, 2-18:1) diacylglycerol (1-16:0, 2-16:1) acyltransferase, ER membrane | diglyceride (1-16:0, 2-16:1) + phosphatidylethanolamine (1-18:0, 2-18:1) <=> triglyceride (1-16:0, 2-16:1, 3-18:1) + 1-acylglycerophosphoethanolamine (18:0) | endoplasmic reticulum membrane | 2.3.1.158 | LRO1 | -
PE (1-18:1, 2-18:1) diacylglycerol (1-16:0, 2-16:1) acyltransferase, ER membrane | diglyceride (1-16:0, 2-16:1) + phosphatidylethanolamine (1-18:1, 2-18:1) <=> triglyceride (1-16:0, 2-16:1, 3-18:1) + 1-acylglycerophosphoethanolamine (18:1) | endoplasmic reticulum membrane | 2.3.1.158 | LRO1 | -
PC (1-16:0, 2-18:1) diacylglycerol (1-16:0, 2-16:1) acyltransferase, ER membrane | diglyceride (1-16:0, 2-16:1) + phosphatidylcholine (1-16:0, 2-18:1) <=> triglyceride (1-16:0, 2-16:1, 3-18:1) + 1-acylglycerophosphocholine (16:0) | endoplasmic reticulum membrane | 2.3.1.158 | LRO1 | -
PC (1-16:1, 2-18:1) diacylglycerol (1-16:0, 2-16:1) acyltransferase, ER membrane | diglyceride (1-16:0, 2-16:1) + phosphatidylcholine (1-16:1, 2-18:1) <=> triglyceride (1-16:0, 2-16:1, 3-18:1) + 1-acylglycerophosphocholine (16:1) | endoplasmic reticulum membrane | 2.3.1.158 | LRO1 | -
PC (1-18:0, 2-18:1) diacylglycerol (1-16:0, 2-16:1) acyltransferase, ER membrane | diglyceride (1-16:0, 2-16:1) + phosphatidylcholine (1-18:0, 2-18:1) <=> triglyceride (1-16:0, 2-16:1, 3-18:1) + 1-acylglycerophosphocholine (18:0) | endoplasmic reticulum membrane | 2.3.1.158 | LRO1 | -
PC (1-18:0, 2-16:1) diacylglycerol (1-16:1, 2-16:1) acyltransferase, ER membrane | diglyceride (1-16:1, 2-16:1) + phosphatidylcholine (1-18:0, 2-16:1) <=> triglyceride (1-16:1, 2-16:1, 3-16:1) + 1-acylglycerophosphocholine (18:0) | endoplasmic reticulum membrane | 2.3.1.158 | LRO1 | -
PE (1-16:0, 2-16:1) diacylglycerol (1-16:1, 2-16:1) acyltransferase, ER membrane | diglyceride (1-16:1, 2-16:1) + phosphatidylethanolamine (1-16:0, 2-16:1) <=> triglyceride (1-16:1, 2-16:1, 3-16:1) + 1-acylglycerophosphoethanolamine (16:0) | endoplasmic reticulum membrane | 2.3.1.158 | LRO1 | -
PE (1-16:1, 2-16:1) diacylglycerol (1-16:1, 2-16:1) acyltransferase, ER membrane | diglyceride (1-16:1, 2-16:1) + phosphatidylethanolamine (1-16:1, 2-16:1) <=> triglyceride (1-16:1, 2-16:1, 3-16:1) + 1-acylglycerophosphoethanolamine (16:1) | endoplasmic reticulum membrane | 2.3.1.158 | LRO1 | -
PE (1-18:0, 2-16:1) diacylglycerol (1-16:1, 2-16:1) acyltransferase, ER membrane | diglyceride (1-16:1, 2-16:1) + phosphatidylethanolamine (1-18:0, 2-16:1) <=> triglyceride (1-16:1, 2-16:1, 3-16:1) + 1-acylglycerophosphoethanolamine (18:0) | endoplasmic reticulum membrane | 2.3.1.158 | LRO1 | -
PE (1-18:1, 2-16:1) diacylglycerol (1-16:1, 2-16:1) acyltransferase, ER membrane | diglyceride (1-16:1, 2-16:1) + phosphatidylethanolamine (1-18:1, 2-16:1) <=> triglyceride (1-16:1, 2-16:1, 3-16:1) + 1-acylglycerophosphoethanolamine (18:1) | endoplasmic reticulum membrane | 2.3.1.158 | LRO1 | -
PC (1-16:0, 2-16:1) diacylglycerol (1-16:1, 2-16:1) acyltransferase, ER membrane | diglyceride (1-16:1, 2-16:1) + phosphatidylcholine (1-16:0, 2-16:1) <=> triglyceride (1-16:1, 2-16:1, 3-16:1) + 1-acylglycerophosphocholine (16:0) | endoplasmic reticulum membrane | 2.3.1.158 | LRO1 | -
PC (1-16:1, 2-16:1) diacylglycerol (1-16:1, 2-16:1) acyltransferase, ER membrane | diglyceride (1-16:1, 2-16:1) + phosphatidylcholine (1-16:1, 2-16:1) <=> triglyceride (1-16:1, 2-16:1, 3-16:1) + 1-acylglycerophosphocholine (16:1) | endoplasmic reticulum membrane | 2.3.1.158 | LRO1 | -
PC (1-18:1, 2-16:1) diacylglycerol (1-16:1, 2-16:1) acyltransferase, ER membrane | diglyceride (1-16:1, 2-16:1) + phosphatidylcholine (1-18:1, 2-16:1) <=> triglyceride (1-16:1, 2-16:1, 3-16:1) + 1-acylglycerophosphocholine (18:1) | endoplasmic reticulum membrane | 2.3.1.158 | LRO1 | -
PC (1-18:1, 2-18:1) diacylglycerol (1-16:1, 2-16:1) acyltransferase, ER membrane | diglyceride (1-16:1, 2-16:1) + phosphatidylcholine (1-18:1, 2-18:1) <=> triglyceride (1-16:1, 2-16:1, 3-18:1) + 1-acylglycerophosphocholine (18:1) | endoplasmic reticulum membrane | 2.3.1.158 | LRO1 | -
PE (1-16:0, 2-18:1) diacylglycerol (1-16:1, 2-16:1) acyltransferase, ER membrane | diglyceride (1-16:1, 2-16:1) + phosphatidylethanolamine (1-16:0, 2-18:1) <=> triglyceride (1-16:1, 2-16:1, 3-18:1) + 1-acylglycerophosphoethanolamine (16:0) | endoplasmic reticulum membrane | 2.3.1.158 | LRO1 | -
PE (1-16:1, 2-18:1) diacylglycerol (1-16:1, 2-16:1) acyltransferase, ER membrane | diglyceride (1-16:1, 2-16:1) + phosphatidylethanolamine (1-16:1, 2-18:1) <=> triglyceride (1-16:1, 2-16:1, 3-18:1) + 1-acylglycerophosphoethanolamine (16:1) | endoplasmic reticulum membrane | 2.3.1.158 | LRO1 | -
PE (1-18:0, 2-18:1) diacylglycerol (1-16:1, 2-16:1) acyltransferase, ER membrane | diglyceride (1-16:1, 2-16:1) + phosphatidylethanolamine (1-18:0, 2-18:1) <=> triglyceride (1-16:1, 2-16:1, 3-18:1) + 1-acylglycerophosphoethanolamine (18:0) | endoplasmic reticulum membrane | 2.3.1.158 | LRO1 | -
PE (1-18:1, 2-18:1) diacylglycerol (1-16:1, 2-16:1) acyltransferase, ER membrane | diglyceride (1-16:1, 2-16:1) + phosphatidylethanolamine (1-18:1, 2-18:1) <=> triglyceride (1-16:1, 2-16:1, 3-18:1) + 1-acylglycerophosphoethanolamine (18:1) | endoplasmic reticulum membrane | 2.3.1.158 | LRO1 | -
PC (1-16:0, 2-18:1) diacylglycerol (1-16:1, 2-16:1) acyltransferase, ER membrane | diglyceride (1-16:1, 2-16:1) + phosphatidylcholine (1-16:0, 2-18:1) <=> triglyceride (1-16:1, 2-16:1, 3-18:1) + 1-acylglycerophosphocholine (16:0) | endoplasmic reticulum membrane | 2.3.1.158 | LRO1 | -
PC (1-16:1, 2-18:1) diacylglycerol (1-16:1, 2-16:1) acyltransferase, ER membrane | diglyceride (1-16:1, 2-16:1) + phosphatidylcholine (1-16:1, 2-18:1) <=> triglyceride (1-16:1, 2-16:1, 3-18:1) + 1-acylglycerophosphocholine (16:1) | endoplasmic reticulum membrane | 2.3.1.158 | LRO1 | -
PC (1-18:0, 2-18:1) diacylglycerol (1-16:1, 2-16:1) acyltransferase, ER membrane | diglyceride (1-16:1, 2-16:1) + phosphatidylcholine (1-18:0, 2-18:1) <=> triglyceride (1-16:1, 2-16:1, 3-18:1) + 1-acylglycerophosphocholine (18:0) | endoplasmic reticulum membrane | 2.3.1.158 | LRO1 | -
PC (1-18:0, 2-16:1) diacylglycerol (1-18:0, 2-16:1) acyltransferase, ER membrane | diglyceride (1-18:0, 2-16:1) + phosphatidylcholine (1-18:0, 2-16:1) <=> triglyceride (1-18:0, 2-16:1, 3-16:1) + 1-acylglycerophosphocholine (18:0) | endoplasmic reticulum membrane | 2.3.1.158 | LRO1 | -
PE (1-16:0, 2-16:1) diacylglycerol (1-18:0, 2-16:1) acyltransferase, ER membrane | diglyceride (1-18:0, 2-16:1) + phosphatidylethanolamine (1-16:0, 2-16:1) <=> triglyceride (1-18:0, 2-16:1, 3-16:1) + 1-acylglycerophosphoethanolamine (16:0) | endoplasmic reticulum membrane | 2.3.1.158 | LRO1 | -
PE (1-16:1, 2-16:1) diacylglycerol (1-18:0, 2-16:1) acyltransferase, ER membrane | diglyceride (1-18:0, 2-16:1) + phosphatidylethanolamine (1-16:1, 2-16:1) <=> triglyceride (1-18:0, 2-16:1, 3-16:1) + 1-acylglycerophosphoethanolamine (16:1) | endoplasmic reticulum membrane | 2.3.1.158 | LRO1 | -
PE (1-18:0, 2-16:1) diacylglycerol (1-18:0, 2-16:1) acyltransferase, ER membrane | diglyceride (1-18:0, 2-16:1) + phosphatidylethanolamine (1-18:0, 2-16:1) <=> triglyceride (1-18:0, 2-16:1, 3-16:1) + 1-acylglycerophosphoethanolamine (18:0) | endoplasmic reticulum membrane | 2.3.1.158 | LRO1 | -
PE (1-18:1, 2-16:1) diacylglycerol (1-18:0, 2-16:1) acyltransferase, ER membrane | diglyceride (1-18:0, 2-16:1) + phosphatidylethanolamine (1-18:1, 2-16:1) <=> triglyceride (1-18:0, 2-16:1, 3-16:1) + 1-acylglycerophosphoethanolamine (18:1) | endoplasmic reticulum membrane | 2.3.1.158 | LRO1 | -
PC (1-16:0, 2-16:1) diacylglycerol (1-18:0, 2-16:1) acyltransferase, ER membrane | diglyceride (1-18:0, 2-16:1) + phosphatidylcholine (1-16:0, 2-16:1) <=> triglyceride (1-18:0, 2-16:1, 3-16:1) + 1-acylglycerophosphocholine (16:0) | endoplasmic reticulum membrane | 2.3.1.158 | LRO1 | -
PC (1-16:1, 2-16:1) diacylglycerol (1-18:0, 2-16:1) acyltransferase, ER membrane | diglyceride (1-18:0, 2-16:1) + phosphatidylcholine (1-16:1, 2-16:1) <=> triglyceride (1-18:0, 2-16:1, 3-16:1) + 1-acylglycerophosphocholine (16:1) | endoplasmic reticulum membrane | 2.3.1.158 | LRO1 | -
PC (1-18:1, 2-16:1) diacylglycerol (1-18:0, 2-16:1) acyltransferase, ER membrane | diglyceride (1-18:0, 2-16:1) + phosphatidylcholine (1-18:1, 2-16:1) <=> triglyceride (1-18:0, 2-16:1, 3-16:1) + 1-acylglycerophosphocholine (18:1) | endoplasmic reticulum membrane | 2.3.1.158 | LRO1 | -
PC (1-18:1, 2-18:1) diacylglycerol (1-18:0, 2-16:1) acyltransferase, ER membrane | diglyceride (1-18:0, 2-16:1) + phosphatidylcholine (1-18:1, 2-18:1) <=> triglyceride (1-18:0, 2-16:1, 3-18:1) + 1-acylglycerophosphocholine (18:1) | endoplasmic reticulum membrane | 2.3.1.158 | LRO1 | -
PE (1-16:0, 2-18:1) diacylglycerol (1-18:0, 2-16:1) acyltransferase, ER membrane | diglyceride (1-18:0, 2-16:1) + phosphatidylethanolamine (1-16:0, 2-18:1) <=> triglyceride (1-18:0, 2-16:1, 3-18:1) + 1-acylglycerophosphoethanolamine (16:0) | endoplasmic reticulum membrane | 2.3.1.158 | LRO1 | -
PE (1-16:1, 2-18:1) diacylglycerol (1-18:0, 2-16:1) acyltransferase, ER membrane | diglyceride (1-18:0, 2-16:1) + phosphatidylethanolamine (1-16:1, 2-18:1) <=> triglyceride (1-18:0, 2-16:1, 3-18:1) + 1-acylglycerophosphoethanolamine (16:1) | endoplasmic reticulum membrane | 2.3.1.158 | LRO1 | -
PE (1-18:0, 2-18:1) diacylglycerol (1-18:0, 2-16:1) acyltransferase, ER membrane | diglyceride (1-18:0, 2-16:1) + phosphatidylethanolamine (1-18:0, 2-18:1) <=> triglyceride (1-18:0, 2-16:1, 3-18:1) + 1-acylglycerophosphoethanolamine (18:0) | endoplasmic reticulum membrane | 2.3.1.158 | LRO1 | -
PE (1-18:1, 2-18:1) diacylglycerol (1-18:0, 2-16:1) acyltransferase, ER membrane | diglyceride (1-18:0, 2-16:1) + phosphatidylethanolamine (1-18:1, 2-18:1) <=> triglyceride (1-18:0, 2-16:1, 3-18:1) + 1-acylglycerophosphoethanolamine (18:1) | endoplasmic reticulum membrane | 2.3.1.158 | LRO1 | -
PC (1-16:0, 2-18:1) diacylglycerol (1-18:0, 2-16:1) acyltransferase, ER membrane | diglyceride (1-18:0, 2-16:1) + phosphatidylcholine (1-16:0, 2-18:1) <=> triglyceride (1-18:0, 2-16:1, 3-18:1) + 1-acylglycerophosphocholine (16:0) | endoplasmic reticulum membrane | 2.3.1.158 | LRO1 | -
PC (1-16:1, 2-18:1) diacylglycerol (1-18:0, 2-16:1) acyltransferase, ER membrane | diglyceride (1-18:0, 2-16:1) + phosphatidylcholine (1-16:1, 2-18:1) <=> triglyceride (1-18:0, 2-16:1, 3-18:1) + 1-acylglycerophosphocholine (16:1) | endoplasmic reticulum membrane | 2.3.1.158 | LRO1 | -
PC (1-18:0, 2-18:1) diacylglycerol (1-18:0, 2-16:1) acyltransferase, ER membrane | diglyceride (1-18:0, 2-16:1) + phosphatidylcholine (1-18:0, 2-18:1) <=> triglyceride (1-18:0, 2-16:1, 3-18:1) + 1-acylglycerophosphocholine (18:0) | endoplasmic reticulum membrane | 2.3.1.158 | LRO1 | -
PC (1-18:0, 2-16:1) diacylglycerol (1-18:1, 2-16:1) acyltransferase, ER membrane | diglyceride (1-18:1, 2-16:1) + phosphatidylcholine (1-18:0, 2-16:1) <=> triglyceride (1-18:1, 2-16:1, 3-16:1) + 1-acylglycerophosphocholine (18:0) | endoplasmic reticulum membrane | 2.3.1.158 | LRO1 | -
PE (1-16:0, 2-16:1) diacylglycerol (1-18:1, 2-16:1) acyltransferase, ER membrane | diglyceride (1-18:1, 2-16:1) + phosphatidylethanolamine (1-16:0, 2-16:1) <=> triglyceride (1-18:1, 2-16:1, 3-16:1) + 1-acylglycerophosphoethanolamine (16:0) | endoplasmic reticulum membrane | 2.3.1.158 | LRO1 | -
PE (1-16:1, 2-16:1) diacylglycerol (1-18:1, 2-16:1) acyltransferase, ER membrane | diglyceride (1-18:1, 2-16:1) + phosphatidylethanolamine (1-16:1, 2-16:1) <=> triglyceride (1-18:1, 2-16:1, 3-16:1) + 1-acylglycerophosphoethanolamine (16:1) | endoplasmic reticulum membrane | 2.3.1.158 | LRO1 | -
PE (1-18:0, 2-16:1) diacylglycerol (1-18:1, 2-16:1) acyltransferase, ER membrane | diglyceride (1-18:1, 2-16:1) + phosphatidylethanolamine (1-18:0, 2-16:1) <=> triglyceride (1-18:1, 2-16:1, 3-16:1) + 1-acylglycerophosphoethanolamine (18:0) | endoplasmic reticulum membrane | 2.3.1.158 | LRO1 | -
PE (1-18:1, 2-16:1) diacylglycerol (1-18:1, 2-16:1) acyltransferase, ER membrane | diglyceride (1-18:1, 2-16:1) + phosphatidylethanolamine (1-18:1, 2-16:1) <=> triglyceride (1-18:1, 2-16:1, 3-16:1) + 1-acylglycerophosphoethanolamine (18:1) | endoplasmic reticulum membrane | 2.3.1.158 | LRO1 | -
PC (1-16:0, 2-16:1) diacylglycerol (1-18:1, 2-16:1) acyltransferase, ER membrane | diglyceride (1-18:1, 2-16:1) + phosphatidylcholine (1-16:0, 2-16:1) <=> triglyceride (1-18:1, 2-16:1, 3-16:1) + 1-acylglycerophosphocholine (16:0) | endoplasmic reticulum membrane | 2.3.1.158 | LRO1 | -
PC (1-16:1, 2-16:1) diacylglycerol (1-18:1, 2-16:1) acyltransferase, ER membrane | diglyceride (1-18:1, 2-16:1) + phosphatidylcholine (1-16:1, 2-16:1) <=> triglyceride (1-18:1, 2-16:1, 3-16:1) + 1-acylglycerophosphocholine (16:1) | endoplasmic reticulum membrane | 2.3.1.158 | LRO1 | -
PC (1-18:1, 2-16:1) diacylglycerol (1-18:1, 2-16:1) acyltransferase, ER membrane | diglyceride (1-18:1, 2-16:1) + phosphatidylcholine (1-18:1, 2-16:1) <=> triglyceride (1-18:1, 2-16:1, 3-16:1) + 1-acylglycerophosphocholine (18:1) | endoplasmic reticulum membrane | 2.3.1.158 | LRO1 | -
PC (1-18:1, 2-18:1) diacylglycerol (1-18:1, 2-16:1) acyltransferase, ER membrane | diglyceride (1-18:1, 2-16:1) + phosphatidylcholine (1-18:1, 2-18:1) <=> triglyceride (1-18:1, 2-16:1, 3-18:1) + 1-acylglycerophosphocholine (18:1) | endoplasmic reticulum membrane | 2.3.1.158 | LRO1 | -
PE (1-16:0, 2-18:1) diacylglycerol (1-18:1, 2-16:1) acyltransferase, ER membrane | diglyceride (1-18:1, 2-16:1) + phosphatidylethanolamine (1-16:0, 2-18:1) <=> triglyceride (1-18:1, 2-16:1, 3-18:1) + 1-acylglycerophosphoethanolamine (16:0) | endoplasmic reticulum membrane | 2.3.1.158 | LRO1 | -
PE (1-16:1, 2-18:1) diacylglycerol (1-18:1, 2-16:1) acyltransferase, ER membrane | diglyceride (1-18:1, 2-16:1) + phosphatidylethanolamine (1-16:1, 2-18:1) <=> triglyceride (1-18:1, 2-16:1, 3-18:1) + 1-acylglycerophosphoethanolamine (16:1) | endoplasmic reticulum membrane | 2.3.1.158 | LRO1 | -
PE (1-18:0, 2-18:1) diacylglycerol (1-18:1, 2-16:1) acyltransferase, ER membrane | diglyceride (1-18:1, 2-16:1) + phosphatidylethanolamine (1-18:0, 2-18:1) <=> triglyceride (1-18:1, 2-16:1, 3-18:1) + 1-acylglycerophosphoethanolamine (18:0) | endoplasmic reticulum membrane | 2.3.1.158 | LRO1 | -
PE (1-18:1, 2-18:1) diacylglycerol (1-18:1, 2-16:1) acyltransferase, ER membrane | diglyceride (1-18:1, 2-16:1) + phosphatidylethanolamine (1-18:1, 2-18:1) <=> triglyceride (1-18:1, 2-16:1, 3-18:1) + 1-acylglycerophosphoethanolamine (18:1) | endoplasmic reticulum membrane | 2.3.1.158 | LRO1 | -
PC (1-16:0, 2-18:1) diacylglycerol (1-18:1, 2-16:1) acyltransferase, ER membrane | diglyceride (1-18:1, 2-16:1) + phosphatidylcholine (1-16:0, 2-18:1) <=> triglyceride (1-18:1, 2-16:1, 3-18:1) + 1-acylglycerophosphocholine (16:0) | endoplasmic reticulum membrane | 2.3.1.158 | LRO1 | -
PC (1-16:1, 2-18:1) diacylglycerol (1-18:1, 2-16:1) acyltransferase, ER membrane | diglyceride (1-18:1, 2-16:1) + phosphatidylcholine (1-16:1, 2-18:1) <=> triglyceride (1-18:1, 2-16:1, 3-18:1) + 1-acylglycerophosphocholine (16:1) | endoplasmic reticulum membrane | 2.3.1.158 | LRO1 | -
PC (1-18:0, 2-18:1) diacylglycerol (1-18:1, 2-16:1) acyltransferase, ER membrane | diglyceride (1-18:1, 2-16:1) + phosphatidylcholine (1-18:0, 2-18:1) <=> triglyceride (1-18:1, 2-16:1, 3-18:1) + 1-acylglycerophosphocholine (18:0) | endoplasmic reticulum membrane | 2.3.1.158 | LRO1 | -
PC (1-18:0, 2-16:1) diacylglycerol (1-16:0, 2-18:1) acyltransferase, ER membrane | diglyceride (1-16:0, 2-18:1) + phosphatidylcholine (1-18:0, 2-16:1) <=> triglyceride (1-16:0, 2-18:1, 3-16:1) + 1-acylglycerophosphocholine (18:0) | endoplasmic reticulum membrane | 2.3.1.158 | LRO1 | -
PE (1-16:0, 2-16:1) diacylglycerol (1-16:0, 2-18:1) acyltransferase, ER membrane | diglyceride (1-16:0, 2-18:1) + phosphatidylethanolamine (1-16:0, 2-16:1) <=> triglyceride (1-16:0, 2-18:1, 3-16:1) + 1-acylglycerophosphoethanolamine (16:0) | endoplasmic reticulum membrane | 2.3.1.158 | LRO1 | -
PE (1-16:1, 2-16:1) diacylglycerol (1-16:0, 2-18:1) acyltransferase, ER membrane | diglyceride (1-16:0, 2-18:1) + phosphatidylethanolamine (1-16:1, 2-16:1) <=> triglyceride (1-16:0, 2-18:1, 3-16:1) + 1-acylglycerophosphoethanolamine (16:1) | endoplasmic reticulum membrane | 2.3.1.158 | LRO1 | -
PE (1-18:0, 2-16:1) diacylglycerol (1-16:0, 2-18:1) acyltransferase, ER membrane | diglyceride (1-16:0, 2-18:1) + phosphatidylethanolamine (1-18:0, 2-16:1) <=> triglyceride (1-16:0, 2-18:1, 3-16:1) + 1-acylglycerophosphoethanolamine (18:0) | endoplasmic reticulum membrane | 2.3.1.158 | LRO1 | -
PE (1-18:1, 2-16:1) diacylglycerol (1-16:0, 2-18:1) acyltransferase, ER membrane | diglyceride (1-16:0, 2-18:1) + phosphatidylethanolamine (1-18:1, 2-16:1) <=> triglyceride (1-16:0, 2-18:1, 3-16:1) + 1-acylglycerophosphoethanolamine (18:1) | endoplasmic reticulum membrane | 2.3.1.158 | LRO1 | -
PC (1-16:0, 2-16:1) diacylglycerol (1-16:0, 2-18:1) acyltransferase, ER membrane | diglyceride (1-16:0, 2-18:1) + phosphatidylcholine (1-16:0, 2-16:1) <=> triglyceride (1-16:0, 2-18:1, 3-16:1) + 1-acylglycerophosphocholine (16:0) | endoplasmic reticulum membrane | 2.3.1.158 | LRO1 | -
PC (1-16:1, 2-16:1) diacylglycerol (1-16:0, 2-18:1) acyltransferase, ER membrane | diglyceride (1-16:0, 2-18:1) + phosphatidylcholine (1-16:1, 2-16:1) <=> triglyceride (1-16:0, 2-18:1, 3-16:1) + 1-acylglycerophosphocholine (16:1) | endoplasmic reticulum membrane | 2.3.1.158 | LRO1 | -
PC (1-18:1, 2-16:1) diacylglycerol (1-16:0, 2-18:1) acyltransferase, ER membrane | diglyceride (1-16:0, 2-18:1) + phosphatidylcholine (1-18:1, 2-16:1) <=> triglyceride (1-16:0, 2-18:1, 3-16:1) + 1-acylglycerophosphocholine (18:1) | endoplasmic reticulum membrane | 2.3.1.158 | LRO1 | -
PC (1-18:1, 2-18:1) diacylglycerol (1-16:0, 2-18:1) acyltransferase, ER membrane | diglyceride (1-16:0, 2-18:1) + phosphatidylcholine (1-18:1, 2-18:1) <=> triglyceride (1-16:0, 2-18:1, 3-18:1) + 1-acylglycerophosphocholine (18:1) | endoplasmic reticulum membrane | 2.3.1.158 | LRO1 | -
PE (1-16:0, 2-18:1) diacylglycerol (1-16:0, 2-18:1) acyltransferase, ER membrane | diglyceride (1-16:0, 2-18:1) + phosphatidylethanolamine (1-16:0, 2-18:1) <=> triglyceride (1-16:0, 2-18:1, 3-18:1) + 1-acylglycerophosphoethanolamine (16:0) | endoplasmic reticulum membrane | 2.3.1.158 | LRO1 | -
PE (1-16:1, 2-18:1) diacylglycerol (1-16:0, 2-18:1) acyltransferase, ER membrane | diglyceride (1-16:0, 2-18:1) + phosphatidylethanolamine (1-16:1, 2-18:1) <=> triglyceride (1-16:0, 2-18:1, 3-18:1) + 1-acylglycerophosphoethanolamine (16:1) | endoplasmic reticulum membrane | 2.3.1.158 | LRO1 | -
PE (1-18:0, 2-18:1) diacylglycerol (1-16:0, 2-18:1) acyltransferase, ER membrane | diglyceride (1-16:0, 2-18:1) + phosphatidylethanolamine (1-18:0, 2-18:1) <=> triglyceride (1-16:0, 2-18:1, 3-18:1) + 1-acylglycerophosphoethanolamine (18:0) | endoplasmic reticulum membrane | 2.3.1.158 | LRO1 | -
PE (1-18:1, 2-18:1) diacylglycerol (1-16:0, 2-18:1) acyltransferase, ER membrane | diglyceride (1-16:0, 2-18:1) + phosphatidylethanolamine (1-18:1, 2-18:1) <=> triglyceride (1-16:0, 2-18:1, 3-18:1) + 1-acylglycerophosphoethanolamine (18:1) | endoplasmic reticulum membrane | 2.3.1.158 | LRO1 | -
PC (1-16:0, 2-18:1) diacylglycerol (1-16:0, 2-18:1) acyltransferase, ER membrane | diglyceride (1-16:0, 2-18:1) + phosphatidylcholine (1-16:0, 2-18:1) <=> triglyceride (1-16:0, 2-18:1, 3-18:1) + 1-acylglycerophosphocholine (16:0) | endoplasmic reticulum membrane | 2.3.1.158 | LRO1 | -
PC (1-16:1, 2-18:1) diacylglycerol (1-16:0, 2-18:1) acyltransferase, ER membrane | diglyceride (1-16:0, 2-18:1) + phosphatidylcholine (1-16:1, 2-18:1) <=> triglyceride (1-16:0, 2-18:1, 3-18:1) + 1-acylglycerophosphocholine (16:1) | endoplasmic reticulum membrane | 2.3.1.158 | LRO1 | -
PC (1-18:0, 2-18:1) diacylglycerol (1-16:0, 2-18:1) acyltransferase, ER membrane | diglyceride (1-16:0, 2-18:1) + phosphatidylcholine (1-18:0, 2-18:1) <=> triglyceride (1-16:0, 2-18:1, 3-18:1) + 1-acylglycerophosphocholine (18:0) | endoplasmic reticulum membrane | 2.3.1.158 | LRO1 | -
PC (1-18:0, 2-16:1) diacylglycerol (1-16:1, 2-18:1) acyltransferase, ER membrane | diglyceride (1-16:1, 2-18:1) + phosphatidylcholine (1-18:0, 2-16:1) <=> triglyceride (1-16:1, 2-18:1, 3-16:1) + 1-acylglycerophosphocholine (18:0) | endoplasmic reticulum membrane | 2.3.1.158 | LRO1 | -